RNA processing > RNA modification > adenosine deamination
Coffea canephora, MapMan bin assignment (PLAZA 5.0)

Identifier: 16.5.1
Parent bin: RNA processing > RNA modification
Child terms with annotated genes: RNA processing > RNA modification > adenosine deamination > tRNA adenosine deaminase (TAD1) (1); RNA processing > RNA modification > adenosine deamination > TAD2-TAD3 tRNA adenosine deaminase complex (3)

RNA processing > RNA modification > adenosine deamination > tRNA adenosine deaminase (TAD1) (1):
- Cc02_g37770

RNA processing > RNA modification > adenosine deamination > TAD2-TAD3 tRNA adenosine deaminase complex (3):
Cc02_g22680 Cc02_g28310 Cc02_g28290
